Cell cycle organisation > cell cycle control > regulation > regulatory kinase (WEE1)
Oropetium thomaeum, MapMan bin assignment (PLAZA 5.0)

Identifier: 13.1.2.4
Parent bin: Cell cycle organisation > cell cycle control > regulation

Genes assigned to this bin (1):
- Ot_Chr1_gn31393
